Fructose and mannose metabolism - Thermococcus litoralis
KEGG pathway tlt00051
Organism: Thermococcus litoralis (Prokaryotes > Archaea > Methanobacteriota > Thermococcus)
Genes are placed on KEGG's reference pathway by orthology. The organism may not use every step.
Class: Metabolism > Carbohydrate metabolism

GDP-Man biosynthesis, Fru-6P => GDP-Man (module M01000, complete in this genome)
1) D-Fructose 6-phosphate <=> D-Mannose 6-phosphate. D-Mannose 6-phosphate <=> D-Fructose 6-phosphate (R00772, EC 5.3.1.8). Catalysed by mannose-1-phosphate guanylyltransferase / mannose-6-phosphate isomerase: cpsB (OCC_09686).
2) D-Mannose 6-phosphate <=> D-Mannose 1-phosphate (R01818, EC 5.4.2.8). Catalysed by phosphomannomutase / phosphoglucomutase: OCC_09676.
3) D-Mannose 1-phosphate => GDP-mannose. GTP + D-Mannose 1-phosphate <=> Diphosphate + GDP-mannose (R00885, EC 2.7.7.13). Catalysed by mannose-1-phosphate guanylyltransferase: OCC_07811, OCC_11547; mannose-1-phosphate guanylyltransferase / mannose-6-phosphate isomerase: cpsB.

Further reactions
- D-Fructose => D-Fructose 6-phosphate. ATP + D-Fructose <=> ADP + D-Fructose 6-phosphate (R00760, EC 2.7.1.4). Catalysed by fructokinase: OCC_03567.
- D-Fructose 1,6-bisphosphate => D-Fructose 6-phosphate. D-Fructose 1,6-bisphosphate + H2O <=> D-Fructose 6-phosphate + Orthophosphate (R00762, EC 3.1.3.11). Catalysed by fructose 1,6-bisphosphate aldolase/phosphatase: OCC_05821.
- D-Fructose 1,6-bisphosphate <=> D-Glyceraldehyde 3-phosphate. D-Fructose 1,6-bisphosphate <=> Glycerone phosphate + D-Glyceraldehyde 3-phosphate (R01068, EC 4.1.2.13). Catalysed by fructose 1,6-bisphosphate aldolase/phosphatase: OCC_05821; fructose-bisphosphate aldolase, class I: OCC_09591.
- D-Glyceraldehyde 3-phosphate <=> Glycerone phosphate (R01015, EC 5.3.1.1). Catalysed by triosephosphate isomerase (TIM): OCC_05831.
- D-Fructose 1-phosphate <=> Glycerone phosphate + D-Glyceraldehyde (R02568, EC 4.1.2.13). Catalysed by fructose 1,6-bisphosphate aldolase/phosphatase: OCC_05821; fructose-bisphosphate aldolase, class I: OCC_09591.
- GDP-mannose => 2-(alpha-D-Mannosyl)-3-phosphoglycerate. GDP-mannose + 3-Phospho-D-glycerate <=> GDP + 2-(alpha-D-Mannosyl)-3-phosphoglycerate (R05768, EC 2.4.1.217). Catalysed by mannosyl-3-phosphoglycerate synthase: OCC_09696.
- 2-(alpha-D-Mannosyl)-3-phosphoglycerate => 2-O-(alpha-D-Mannosyl)-D-glycerate. 2-(alpha-D-Mannosyl)-3-phosphoglycerate + H2O <=> 2-O-(alpha-D-Mannosyl)-D-glycerate + Orthophosphate (R05790, EC 3.1.3.70). Catalysed by mannosyl-3-phosphoglycerate phosphatase: OCC_09691.
- L-Fuculose 1-phosphate => (S)-Lactaldehyde + Glycerone phosphate. L-Fuculose 1-phosphate <=> Glycerone phosphate + (S)-Lactaldehyde (R02262, EC 4.1.2.17). Catalysed by L-fuculose-phosphate aldolase: OCC_00992.

Modules complete in this genome
- GDP-Man biosynthesis, Fru-6P => GDP-Man (M01000)
